Valine, leucine and isoleucine biosynthesis - Agromyces larvae
KEGG pathway alav00290
Organism: Agromyces larvae (Prokaryotes > Bacteria > Actinomycetota > Agromyces)
The steps and any description are KEGG's general ones. This genome's genes are matched to them by orthology.
Class: Metabolism > Amino acid metabolism

[Valine/isoleucine biosynthesis, pyruvate => valine / 2-oxobutanoate => isoleucine (module M00019, complete in this genome)]
1) Pyruvate => (S)-2-Acetolactate. (S)-2-Acetolactate + CO2 <=> 2 Pyruvate (R00226, EC 2.2.1.6). Catalysed by acetolactate synthase I/II/III large subunit: MTO99_06720; acetolactate synthase I/III small subunit: ilvN (MTO99_06715).
2) (S)-2-Acetolactate <=> 3-Hydroxy-3-methyl-2-oxobutanoic acid (R05071, EC 1.1.1.86). Catalysed by ketol-acid reductoisomerase: ilvC (MTO99_06710).
3) 3-Hydroxy-3-methyl-2-oxobutanoic acid <=> (R)-2,3-Dihydroxy-3-methylbutanoate. (R)-2,3-Dihydroxy-3-methylbutanoate + NADP+ <=> 3-Hydroxy-3-methyl-2-oxobutanoic acid + NADPH + H+ (R04440, EC 1.1.1.86). Catalysed by ketol-acid reductoisomerase: ilvC.
Alternative to steps 2-3: (S)-2-Acetolactate => (R)-2,3-Dihydroxy-3-methylbutanoate. (R)-2,3-Dihydroxy-3-methylbutanoate + NADP+ <=> (S)-2-Acetolactate + NADPH + H+ (R04439, EC 1.1.1.86). Catalysed by ketol-acid reductoisomerase: ilvC.
4) (R)-2,3-Dihydroxy-3-methylbutanoate => 3-Methyl-2-oxobutanoic acid. (R)-2,3-Dihydroxy-3-methylbutanoate <=> 3-Methyl-2-oxobutanoic acid + H2O (R04441, EC 4.2.1.9). Catalysed by dihydroxy-acid dehydratase: ilvD (MTO99_06725).
5) 3-Methyl-2-oxobutanoic acid => L-Valine. L-Valine + 2-Oxoglutarate <=> 3-Methyl-2-oxobutanoic acid + L-Glutamate (R01214, EC 2.6.1.42). Catalysed by branched-chain amino acid aminotransferase: MTO99_06675.
6) New starting compound: 2-Oxobutanoate => (S)-2-Aceto-2-hydroxybutanoate. Pyruvate + 2-Oxobutanoate <=> (S)-2-Aceto-2-hydroxybutanoate + CO2 (R08648, EC 2.2.1.6). Catalysed by acetolactate synthase I/II/III large subunit: MTO99_06720; acetolactate synthase I/III small subunit: ilvN.
7) (S)-2-Aceto-2-hydroxybutanoate <=> (R)-3-Hydroxy-3-methyl-2-oxopentanoate (R05069, EC 1.1.1.86). Catalysed by ketol-acid reductoisomerase: ilvC.
8) (R)-3-Hydroxy-3-methyl-2-oxopentanoate <=> (R)-2,3-Dihydroxy-3-methylpentanoate. (R)-2,3-Dihydroxy-3-methylpentanoate + NADP+ <=> (R)-3-Hydroxy-3-methyl-2-oxopentanoate + NADPH + H+ (R05068, EC 1.1.1.86). Catalysed by ketol-acid reductoisomerase: ilvC.
9) (R)-2,3-Dihydroxy-3-methylpentanoate => (S)-3-Methyl-2-oxopentanoic acid. (R)-2,3-Dihydroxy-3-methylpentanoate <=> (S)-3-Methyl-2-oxopentanoic acid + H2O (R05070, EC 4.2.1.9). Catalysed by dihydroxy-acid dehydratase: ilvD.
10) (S)-3-Methyl-2-oxopentanoic acid => L-Isoleucine. L-Isoleucine + 2-Oxoglutarate <=> (S)-3-Methyl-2-oxopentanoic acid + L-Glutamate (R02199, EC 2.6.1.42). Catalysed by branched-chain amino acid aminotransferase: MTO99_06675.

[Leucine biosynthesis, 2-oxoisovalerate => 2-oxoisocaproate (module M00432, complete in this genome)]
1) 3-Methyl-2-oxobutanoic acid + Acetyl-CoA => alpha-Isopropylmalate. alpha-Isopropylmalate + CoA <=> Acetyl-CoA + 3-Methyl-2-oxobutanoic acid + H2O (R01213, EC 2.3.3.13). Catalysed by 2-isopropylmalate synthase: leuA (MTO99_03835).
2) alpha-Isopropylmalate <=> (2R,3S)-3-Isopropylmalate. alpha-Isopropylmalate <=> 2-Isopropylmaleate + H2O (R03968, EC 4.2.1.33). Catalysed by 3-isopropylmalate/(R)-2-methylmalate dehydratase large subunit: leuC (MTO99_06525); 3-isopropylmalate/(R)-2-methylmalate dehydratase small subunit: leuD (MTO99_06520). Then: (2R,3S)-3-Isopropylmalate <=> 2-Isopropylmaleate + H2O (R04001, EC 4.2.1.33). Catalysed by 3-isopropylmalate/(R)-2-methylmalate dehydratase large subunit: leuC; 3-isopropylmalate/(R)-2-methylmalate dehydratase small subunit: leuD.
3) (2R,3S)-3-Isopropylmalate => 4-Methyl-2-oxopentanoate. (2R,3S)-3-Isopropylmalate + NAD+ <=> (2S)-2-Isopropyl-3-oxosuccinate + NADH + H+ (R04426, EC 1.1.1.85). Catalysed by 3-isopropylmalate dehydrogenase: MTO99_06680. Then: 4-Methyl-2-oxopentanoate + CO2 <=> (2S)-2-Isopropyl-3-oxosuccinate (R01652). Non-enzymatic.

[Isoleucine biosynthesis, pyruvate => 2-oxobutanoate (module M00535, partly present)]
1) Pyruvate => (R)-2-Methylmalate. Reaction R07399. No gene is listed for this step.
2) (R)-2-Methylmalate => 2-Methylmaleate. (R)-2-Methylmalate <=> 2-Methylmaleate + H2O (R03896, EC 4.2.1.35). Catalysed by 3-isopropylmalate/(R)-2-methylmalate dehydratase large subunit: leuC; 3-isopropylmalate/(R)-2-methylmalate dehydratase small subunit: leuD.
3) 2-Methylmaleate => D-erythro-3-Methylmalate. 2-Methylmaleate + H2O <=> D-erythro-3-Methylmalate (R03898, EC 4.2.1.35). Catalysed by 3-isopropylmalate/(R)-2-methylmalate dehydratase large subunit: leuC; 3-isopropylmalate/(R)-2-methylmalate dehydratase small subunit: leuD.
4) D-erythro-3-Methylmalate => 2-Oxobutanoate. 2-Oxobutanoate + CO2 + NADH + H+ <=> D-erythro-3-Methylmalate + NAD+ (R00994, EC 1.1.1.85). Catalysed by 3-isopropylmalate dehydrogenase: MTO99_06680.

[Further reactions]
L-Threonine => 2-Oxobutanoate. L-Threonine <=> 2-Oxobutanoate + Ammonia (R00996, EC 4.3.1.19). Catalysed by threonine dehydratase: ilvA (MTO99_08130).
3-Methyl-2-oxobutanoic acid => L-Valine. L-Valine + H2O + NAD+ <=> 3-Methyl-2-oxobutanoic acid + Ammonia + NADH + H+ (R01434, EC 1.4.1.9). Catalysed by leucine dehydrogenase: MTO99_10050.
(S)-3-Methyl-2-oxopentanoic acid => L-Isoleucine. L-Isoleucine + NAD+ + H2O <=> (S)-3-Methyl-2-oxopentanoic acid + Ammonia + NADH + H+ (R02196, EC 1.4.1.9). Catalysed by leucine dehydrogenase: MTO99_10050.
L-Leucine <=> 4-Methyl-2-oxopentanoate. L-Leucine + H2O + NAD+ <=> 4-Methyl-2-oxopentanoate + Ammonia + NADH + H+ (R01088, EC 1.4.1.9). Catalysed by leucine dehydrogenase: MTO99_10050.
L-Leucine <=> 4-Methyl-2-oxopentanoate. L-Leucine + 2-Oxoglutarate <=> 4-Methyl-2-oxopentanoate + L-Glutamate (R01090, EC 2.6.1.42). Catalysed by branched-chain amino acid aminotransferase: MTO99_06675.

[Modules complete in this genome]
Valine/isoleucine biosynthesis, pyruvate => valine / 2-oxobutanoate => isoleucine (M00019)
Isoleucine biosynthesis, threonine => 2-oxobutanoate => isoleucine (M00570)
Leucine biosynthesis, 2-oxoisovalerate => 2-oxoisocaproate (M00432)
